Protein homeostasis > ubiquitin-proteasome system > ubiquitin-fold protein deconjugation > ubiquitin deconjugation > UBP deubiquitinase activities > deubiquitinase (UBP23)
Punica granatum, MapMan bin assignment (PLAZA 5.0)

Identifier: 19.2.3.1.1.8
Parent bin: Protein homeostasis > ubiquitin-proteasome system > ubiquitin-fold protein deconjugation > ubiquitin deconjugation > UBP deubiquitinase activities

Genes assigned to this bin (1):
- PGR142G4209
